Afu_draft (panAsp-GEM): Cysteine and methionine metabolism
Organism: Aspergillus fumigatus
11 reactions and 8 genes.
The model file names no subsystems; reactions are grouped by the subsystem or pathway that their identifiers have in BiGG, VMH, KEGG or MetaCyc, so a group may be only a fragment of its pathway.

1. L-cysteine:2-oxoglutarate aminotransferase (R409), EC 2.6.1.1
   2-oxoglutarate + L-cysteine <=> 3-mercaptopyruvate + electron  (cytoplasm)
   Genes: cluster_7452 or cluster_8028
   KEGG R00896; MetaNetX MNXR96990

2. 3-Mercaptolactate:NAD+ oxidoreductase (R419), EC 1.1.1.27
   NADH + 3-mercaptopyruvate => NAD(+) + 3-Mercaptolactate  (cytoplasm)
   Genes: cluster_11799
   KEGG R03104

3. 3-mercaptopyruvate:sulfide sulfurtransferase (R468), EC 2.8.1.2
   3-mercaptopyruvate + sulfite <=> pyruvate + thiosulfate  (cytoplasm)
   Genes: cluster_11756 or cluster_2247
   Rhea 21743; KEGG R03105

4. L-cysteine:2-oxoglutarate aminotransferase (R410), EC 2.6.1.1
   2-oxoglutarate + L-cysteine <=> electron + 3-mercaptopyruvate  (mitochondrion)
   Genes: cluster_8189
   KEGG R00896; MetaNetX MNXR96990

5. 3-mercaptopyruvate:sulfide sulfurtransferase (R469), EC 2.8.1.2
   3-mercaptopyruvate + sulfite <=> pyruvate + thiosulfate  (mitochondrion)
   Genes: cluster_11756 or cluster_2247
   Rhea 21743; KEGG R03105

6. L-cysteine,glutathione:NADP+ oxidoreductase (disulfide-forming); NADPH:CoA-glutathione oxidoreductase (R411), EC 1.8.1.9, 1.8.1.10
   NADP(+) + glutathione + L-cysteine <=> NADPH + S-glutathionyl-L-cysteine  (cytoplasm)
   Genes: cluster_9332
   KEGG R00900

7. O4-succinyl-L-homoserine:hydrogen sulfide S-(3-amino-3-carboxypropyl)transferase; O-succinyl-L-homoserine succinate-lyase (adding hydrogen sulfide) (R2584), EC 2.5.1.48, 2.5.1.-
   O-succinyl-L-homoserine + H2S => succinate + L-homocysteine  (nucleus)
   Genes: cluster_4523
   Rhea 27829; KEGG R01288

8. O4-succinyl-L-homoserine:hydrogen sulfide S-(3-amino-3-carboxypropyl)transferase; O-succinyl-L-homoserine succinate-lyase (adding hydrogen sulfide) (R2585), EC 2.5.1.48, 2.5.1.-
   H2S + O-succinyl-L-homoserine => L-homocysteine + succinate  (cytoplasm)
   Genes: cluster_4523
   Rhea 27829; KEGG R01288

9. 3-sulfino-L-alanine:2-oxoglutarate aminotransferase (R458), EC 2.6.1.1
   2-oxoglutarate + 3-sulfino-L-alanine <=> L-glutamate + 3-Sulfinylpyruvate  (cytoplasm)
   Genes: cluster_7452 or cluster_8028
   Rhea 70298; KEGG R02619

10. 3-sulfino-L-alanine:2-oxoglutarate aminotransferase (R459), EC 2.6.1.1
   2-oxoglutarate + 3-sulfino-L-alanine <=> L-glutamate + 3-Sulfinylpyruvate  (mitochondrion)
   Genes: cluster_8189
   Rhea 70298; KEGG R02619

11. 3-mercaptopyruvate:sulfide sulfurtransferase (R467), EC 2.8.1.2
   sulfite + 3-mercaptopyruvate <=> thiosulfate + pyruvate  (nucleus)
   Genes: cluster_11756 or cluster_2247
   Rhea 21743; KEGG R03105